RNA processing > messenger ribonucleoparticle (mRNP) export > TREX-2 mRNP trafficking complex > scaffold component GANP/SAC3
Brassica oleracea, MapMan bin assignment (PLAZA 5.0)

Identifier: 16.10.2.1
Parent bin: RNA processing > messenger ribonucleoparticle (mRNP) export > TREX-2 mRNP trafficking complex

Genes assigned to this bin (5):
BolC5t34752H BolC3t16488H BolC4t28220H BolC4t22443H BolC6t37400H
